Phosphate and sulfur in Mycobacterium sinense 852014 51077 SCH5608930 a
Subsystem of EMBL GEMs Mycobacterium sinense 852014 51077 SCH5608930 a, a genome-scale metabolic model of Mycobacterium sinense 852014 51077 SCH5608930 a. It holds 8 reactions and 1 gene.
The model file names no subsystems; reactions are grouped by the subsystem or pathway that their identifiers have in BiGG, VMH, KEGG or MetaCyc, so a group may be only a fragment of its pathway.

reaction | equation | compartment | EC | gene rule | PMID
FMN dependent monooxygenase  ethanesulfonate | O2 + Ethanesulfonate + Flavin mononucleotide reduced => Acetaldehyde + FMN + H+ + H2O + Sulfite | cytosol | - | WP_064856311.1 | -
Sulfite reductase  NADPH2 | 4 H+ + 3 NADPH + Sulfite => 3 H2O + Hydrogen sulfide + 3 NADP+ | cytosol | 1.8.1.2 | - | -
FmnRD dependent monooxygenase  methanesulfonate | Methanesulfonate + O2 + Flavin mononucleotide reduced => Formaldehyde + FMN + H+ + H2O + Sulfite | cytosol | - | WP_064856311.1 | -
FMN dependent monooxygenase  butanesulfonate | O2 + Butanesulfonate + Flavin mononucleotide reduced => Butanal + FMN + H+ + H2O + Sulfite | cytosol | - | WP_064856311.1 | -
FMN dependent monooxygenase  hexanesulfonate | O2 + Flavin mononucleotide reduced + Hexanesulfonate => FMN + H+ + H2O + Sulfite + Hexanal | cytosol | - | WP_064856311.1 | -
FMN dependent monooxygenase  taurine | O2 + Taurine + Flavin mononucleotide reduced => FMN + H+ + H2O + Sulfite + Aminoacetaldehyde | cytosol | - | WP_064856311.1 | -
FMN dependent monooxygenase  sulfoacetate | O2 + Flavin mononucleotide reduced + Sulfoacetate => FMN + Glyoxylate + H+ + H2O + Sulfite | cytosol | - | WP_064856311.1 | -
FMN dependent monooxygenase  isethionate | O2 + Flavin mononucleotide reduced + Isethionate => FMN + Glycolaldehyde + H+ + H2O + Sulfite | cytosol | - | WP_064856311.1 | -